Vesicle trafficking > post-Golgi trafficking > clathrin coated vesicle (CCV) machinery > AP-2 cargo adaptor complex > large subunit alpha (AP2A)
Zoysia japonica ssp. nagirizaki, MapMan bin assignment (PLAZA 5.0)

Identifier: 22.3.1.3.1
Parent bin: Vesicle trafficking > post-Golgi trafficking > clathrin coated vesicle (CCV) machinery > AP-2 cargo adaptor complex

Genes assigned to this bin (2):
- Zjn_sc00002.1.g17130.1.sm.mkhc
- Zjn_sc00003.1.g14980.1.sm.mkhc
